# Ubiquinone and other terpenoid-quinone biosynthesis - Oceanobacillus oncorhynchi
KEGG pathway oon00130
Organism: Oceanobacillus oncorhynchi (Prokaryotes > Bacteria > Bacilli > Oceanobacillus)
The steps and any description are KEGG's general ones. This genome's genes are matched to them by orthology.
Class: Metabolism > Metabolism of cofactors and vitamins

Menaquinone biosynthesis, chorismate (+ polyprenyl-PP) => menaquinol (module M00116, partly present):
Step 1: Chorismate <=> Isochorismate (R01717, EC 5.4.4.2). Catalysed by menaquinone-specific isochorismate synthase: NP440_16655.
Step 2: Isochorismate => 2-Succinyl-5-enolpyruvyl-6-hydroxy-3-cyclohexene-1-carboxylate. Isochorismate + 2-Oxoglutarate <=> 2-Succinyl-5-enolpyruvyl-6-hydroxy-3-cyclohexene-1-carboxylate + CO2 (R08165, EC 2.2.1.9). Catalysed by 2-succinyl-5-enolpyruvyl-6-hydroxy-3-cyclohexene-1-carboxylate synthase: menD (NP440_16650).
Step 3: 2-Succinyl-5-enolpyruvyl-6-hydroxy-3-cyclohexene-1-carboxylate => (1R,6R)-6-Hydroxy-2-succinylcyclohexa-2,4-diene-1-carboxylate. 2-Succinyl-5-enolpyruvyl-6-hydroxy-3-cyclohexene-1-carboxylate <=> (1R,6R)-6-Hydroxy-2-succinylcyclohexa-2,4-diene-1-carboxylate + Pyruvate (R08166, EC 4.2.99.20). Catalysed by 2-succinyl-6-hydroxy-2,4-cyclohexadiene-1-carboxylate synthase: menH (NP440_16645).
Step 4: (1R,6R)-6-Hydroxy-2-succinylcyclohexa-2,4-diene-1-carboxylate => 2-Succinylbenzoate. 2-Succinylbenzoate + H2O <=> (1R,6R)-6-Hydroxy-2-succinylcyclohexa-2,4-diene-1-carboxylate (R04031, EC 4.2.1.113). Catalysed by o-succinylbenzoate synthase: menC (NP440_18645), menC (NP440_22005).
Step 5: 2-Succinylbenzoate => 2-Succinylbenzoyl-CoA. ATP + 2-Succinylbenzoate + CoA <=> AMP + Diphosphate + 2-Succinylbenzoyl-CoA (R04030, EC 6.2.1.26). Catalysed by o-succinylbenzoate---CoA ligase: NP440_16635.
Step 6: 2-Succinylbenzoyl-CoA <=> 1,4-Dihydroxy-2-naphthoyl-CoA. 2-Succinylbenzoyl-CoA <=> 1,4-Dihydroxy-2-naphthoyl-CoA + H2O (R07263, EC 4.1.3.36). Catalysed by naphthoate synthase: menB (NP440_16640).
Step 7: 1,4-Dihydroxy-2-naphthoyl-CoA => 1,4-Dihydroxy-2-naphthoate. Reaction R07262. No gene is listed for this step.
Step 8: 1,4-Dihydroxy-2-naphthoate + all-trans-Polyprenyl diphosphate => Demethylmenaquinol. all-trans-Polyprenyl diphosphate + 1,4-Dihydroxy-2-naphthoate <=> Demethylmenaquinol + Diphosphate + CO2 (R10757, EC 2.5.1.74). Catalysed by 1,4-dihydroxy-2-naphthoate polyprenyltransferase: NP440_16660.
Step 9: Demethylmenaquinol => Menaquinol. Demethylmenaquinol + S-Adenosyl-L-methionine <=> Menaquinol + S-Adenosyl-L-homocysteine (R09736, EC 2.1.1.163). Catalysed by demethylmenaquinone methyltransferase / 2-methoxy-6-polyprenyl-1,4-benzoquinol methylase: menG (NP440_12095).

Further reactions:
  2-Methoxy-6-all-trans-polyprenyl-1,4-benzoquinol => 5-Methoxy-2-methyl-3-(all-trans-polyprenyl)benzene-1,4-diol. S-Adenosyl-L-methionine + 2-Methoxy-6-all-trans-polyprenyl-1,4-benzoquinol <=> S-Adenosyl-L-homocysteine + 5-Methoxy-2-methyl-3-(all-trans-polyprenyl)benzene-1,4-diol (R09737, EC 2.1.1.201). Catalysed by demethylmenaquinone methyltransferase / 2-methoxy-6-polyprenyl-1,4-benzoquinol methylase: menG.
  Phylloquinone => Phylloquinol. Phylloquinone + NADH + H+ <=> Phylloquinol + NAD+ (R03816, EC 1.6.5.2). Catalysed by NAD(P)H dehydrogenase (quinone): NP440_18895; NAD(P)H dehydrogenase (quinone): wrbA (NP440_02100).
  Menaquinone => Menaquinol. Menaquinone + H+ + NADH <=> Menaquinol + NAD+ (R02964, EC 1.6.5.2). Catalysed by NAD(P)H dehydrogenase (quinone): NP440_18895; NAD(P)H dehydrogenase (quinone): wrbA.
  2-Polyprenyl-6-methoxy-1,4-benzoquinone + S-Adenosyl-L-methionine <=> 2-Polyprenyl-3-methyl-6-methoxy-1,4-benzoquinone + S-Adenosyl-L-homocysteine (R08774). Catalysed by demethylmenaquinone methyltransferase / 2-methoxy-6-polyprenyl-1,4-benzoquinol methylase: menG.
